EMBL GEMs Herbaspirillum rhizosphaerae UMS 37: Purine and Pyrimidine Biosynthesis
Organism: Herbaspirillum rhizosphaerae UMS 37
25 reactions and 25 genes.
The model file names no subsystems; reactions are grouped by the subsystem or pathway that their identifiers have in BiGG, VMH, KEGG or MetaCyc, so a group may be only a fragment of its pathway.

1. Adenylosuccinate synthase, EC 6.3.4.4
   L-Aspartate + GTP + IMP -> N6-(1,2-Dicarboxyethyl)-AMP + GDP + 2 H+ + Phosphate  (cytosol)
   Genes: WP_050477221.1

2. Adenylsuccinate lyase, EC 4.3.2.2
   N6-(1,2-Dicarboxyethyl)-AMP <-> AMP + Fumarate  (cytosol)
   Genes: WP_050477427.1

3. Adenylosuccinate lyase, EC 4.3.2.2
   (S)-2-[5-Amino-1-(5-phospho-D-ribosyl)imidazole-4-carboxamido]succinate <-> 5-Amino-1-(5-Phospho-D-ribosyl)imidazole-4-carboxamide + Fumarate  (cytosol)
   Genes: WP_050477427.1

4. Phosphoribosylaminoimidazolecarboxamide formyltransferase, EC 2.1.2.3
   10-Formyltetrahydrofolate + 5-Amino-1-(5-Phospho-D-ribosyl)imidazole-4-carboxamide <-> 5-Formamido-1-(5-phospho-D-ribosyl)imidazole-4-carboxamide + 5,6,7,8-Tetrahydrofolate  (cytosol)
   Genes: WP_050479087.1

5. IMP cyclohydrolase, EC 3.5.4.10
   H2O + IMP <-> 5-Formamido-1-(5-phospho-D-ribosyl)imidazole-4-carboxamide  (cytosol)
   Genes: WP_050479087.1

6. Phosphoribosylglycinamide formyltransferase, EC 2.1.2.2
   10-Formyltetrahydrofolate + N1-(5-Phospho-D-ribosyl)glycinamide <-> N2-Formyl-N1-(5-phospho-D-ribosyl)glycinamide + H+ + 5,6,7,8-Tetrahydrofolate  (cytosol)
   Genes: WP_050478564.1

7. Phosphoribosylformylglycinamidine synthase, EC 6.3.5.3
   ATP + N2-Formyl-N1-(5-phospho-D-ribosyl)glycinamide + L-Glutamine + H2O -> ADP + 2-(Formamido)-N1-(5-phospho-D-ribosyl)acetamidine + L-Glutamate + H+ + Phosphate  (cytosol)
   Genes: WP_050478813.1

8. Phosphoribosylaminoimidazole synthase, EC 6.3.3.1
   ATP + 2-(Formamido)-N1-(5-phospho-D-ribosyl)acetamidine -> ADP + 5-amino-1-(5-phospho-D-ribosyl)imidazole + 2 H+ + Phosphate  (cytosol)
   Genes: WP_050477380.1

9. Phosphoribosylaminoimidazole carboxylase, EC 6.3.4.18
   5-amino-1-(5-phospho-D-ribosyl)imidazole + ATP + Bicarbonate -> 5-phosphoribosyl-5-carboxyaminoimidazole + ADP + H+ + Phosphate  (cytosol)
   Genes: WP_050477418.1

10. Phosphoribosylaminoimidazole carboxylase (mutase rxn), EC 5.4.99.18
   5-amino-1-(5-phospho-D-ribosyl)imidazole-4-carboxylate <-> 5-phosphoribosyl-5-carboxyaminoimidazole  (cytosol)
   Genes: WP_050477560.1

11. Aspartate carbamoyltransferase, EC 2.1.3.2
   L-Aspartate + Carbamoyl phosphate -> N-Carbamoyl-L-aspartate + H+ + Phosphate  (cytosol)
   Genes: WP_050475975.1 or WP_050479726.1

12. Dihydroorotase, EC 3.5.2.3
   (S)-Dihydroorotate + H2O <-> N-Carbamoyl-L-aspartate + H+  (cytosol)
   Genes: WP_050479554.1 or WP_050479725.1

13. CTP synthase (glutamine), EC 6.3.4.2
   ATP + L-Glutamine + H2O + UTP -> ADP + CTP + L-Glutamate + 2 H+ + Phosphate  (cytosol)
   Genes: WP_050477159.1

14. Dihydoorotic acid dehydrogenase (quinone8)
   (S)-Dihydroorotate + Ubiquinone-8 -> Orotate + Ubiquinol-8  (cytosol)
   Genes: WP_050479615.1

15. Orotate phosphoribosyltransferase, EC 2.4.2.10
   Orotidine 5'-phosphate + Diphosphate <-> Orotate + 5-Phospho-alpha-D-ribose 1-diphosphate  (cytosol)
   Genes: WP_050479347.1

16. Glutamine phosphoribosyldiphosphate amidotransferase, EC 2.4.2.14
   L-Glutamine + H2O + 5-Phospho-alpha-D-ribose 1-diphosphate -> L-Glutamate + Diphosphate + 5-Phospho-beta-D-ribosylamine  (cytosol)
   Genes: WP_050478591.1

17. Phosphoribosylglycinamide synthase, EC 6.3.4.13
   ATP + Glycine + 5-Phospho-beta-D-ribosylamine <-> ADP + N1-(5-Phospho-D-ribosyl)glycinamide + H+ + Phosphate  (cytosol)
   Genes: WP_050478467.1

18. GAR transformylase-T, EC 2.1.2.-
   ATP + Formate + N1-(5-Phospho-D-ribosyl)glycinamide -> ADP + N2-Formyl-N1-(5-phospho-D-ribosyl)glycinamide + H+ + Phosphate  (cytosol)
   Genes: WP_050477036.1

19. Dihydroorotic acid (menaquinone-8)
   (S)-Dihydroorotate + Menaquinone 8 -> Menaquinol 8 + Orotate  (cytosol)
   Genes: WP_050479615.1

20. Dihydoorotic acid dehydrogenase  irreversible, EC 1.3.99.11
   (S)-Dihydroorotate + O2 -> Hydrogen peroxide + Orotate  (cytosol)
   Genes: WP_050479615.1

21. IMP dehydrogenase, EC 1.1.1.205
   H2O + IMP + Nicotinamide adenine dinucleotide -> H+ + Nicotinamide adenine dinucleotide - reduced + Xanthosine 5'-phosphate  (cytosol)
   Genes: WP_050477060.1 or WP_050478608.1

22. GMP synthase, EC 6.3.5.2
   ATP + Ammonium + Xanthosine 5'-phosphate -> AMP + GMP + 2 H+ + Diphosphate  (cytosol)
   Genes: WP_050478498.1 or WP_050478820.1

23. GMP synthase, EC 6.3.5.2
   ATP + L-Glutamine + H2O + Xanthosine 5'-phosphate -> AMP + L-Glutamate + GMP + 2 H+ + Diphosphate  (cytosol)
   Genes: WP_050477059.1 or WP_050478498.1 or WP_050478820.1

24. Orotidine-5'-phosphate decarboxylase, EC 4.1.1.23
   H+ + Orotidine 5'-phosphate -> CO2 + UMP  (cytosol)
   Genes: WP_050475786.1

25. Phosphoribosylaminoimidazolesuccinocarboxamide synthase, EC 6.3.2.6
   5-amino-1-(5-phospho-D-ribosyl)imidazole-4-carboxylate + L-Aspartate + ATP -> (S)-2-[5-Amino-1-(5-phospho-D-ribosyl)imidazole-4-carboxamido]succinate + ADP + H+ + Phosphate  (cytosol)
   Genes: WP_050477559.1

Genes: WP_050477427.1, WP_050477221.1, WP_050479087.1, WP_050477418.1, WP_050477560.1, WP_050475975.1, WP_050479726.1, WP_050477159.1, WP_050479615.1, WP_050479554.1, WP_050479725.1, WP_050478564.1, WP_050477036.1, WP_050478591.1, WP_050478498.1, WP_050478820.1, WP_050477059.1, WP_050477060.1, WP_050478608.1, WP_050475786.1, WP_050479347.1, WP_050478467.1, WP_050477380.1, WP_050477559.1, WP_050478813.1